L-arginine biosynthesis in Vagococcus teuberi

Class: Amino-acid biosynthesis. Proteins placed by automatic annotation (unreviewed entries).

Sub-pathway: carbamoyl phosphate from bicarbonate
Step 1 of 1: carbamoyl-phosphate synthase (glutamine-hydrolyzing) (EC 6.3.5.5). Genes: carA (BHY08_05340, A0A1J0A5U4)
  hydrogencarbonate + L-glutamine + 2 ATP + H2O = carbamoyl phosphate + L-glutamate + 2 ADP + phosphate + 2 H(+) [RHEA:18633]
  L-glutamine + H2O = L-glutamate + NH4(+) [RHEA:15889]
Step 1 of 1: carbamoyl-phosphate synthase (glutamine-hydrolyzing) (EC 6.3.5.5); carbamoyl-phosphate synthase (ammonia) (EC 6.3.4.16). Genes: carB (BHY08_05335, A0A1J0A5T5)
  hydrogencarbonate + L-glutamine + 2 ATP + H2O = carbamoyl phosphate + L-glutamate + 2 ADP + phosphate + 2 H(+) [RHEA:18633]
  hydrogencarbonate + NH4(+) + 2 ATP = carbamoyl phosphate + 2 ADP + phosphate + 2 H(+) [RHEA:18029]

Sub-pathway: L-arginine from L-ornithine and carbamoyl phosphate
Step 2 of 3: argininosuccinate synthase (EC 6.3.4.5). Genes: argG (BHY08_03935, A0A1J0A536)
  L-citrulline + L-aspartate + ATP = 2-(N(omega)-L-arginino)succinate + AMP + diphosphate + H(+) [RHEA:10932]
Step 3 of 3: argininosuccinate lyase (EC 4.3.2.1). Genes: argH (BHY08_03940, A0A1J0A540)
  2-(N(omega)-L-arginino)succinate = fumarate + L-arginine [RHEA:24020]

Not placed at a step:
Other members. Genes: argR (BHY08_01005, A0A1J0A3M6), argR (BHY08_02665, A0A1J0A4F5)
